# Folate transport and metabolism - Coccomyxa subellipsoidea
KEGG pathway csl04981
Organism: Coccomyxa subellipsoidea (Eukaryotes > Plants > Green algae > Trebouxiophyceae)
The steps and any description are KEGG's general ones. This genome's genes are matched to them by orthology.
Class: Organismal Systems > Digestive system

Genes:
- COCSUDRAFT_31705: 5-Formyltetrahydrofolate cycloligase [K01934; EC 6.3.3.2]
- COCSUDRAFT_16269: hypothetical protein [K05681]
- COCSUDRAFT_27760: P-loop containing nucleoside triphosphate hydrolase protein [K05681]
- COCSUDRAFT_31416: P-loop containing nucleoside triphosphate hydrolase protein [K05681]
- COCSUDRAFT_36047: hypothetical protein [K05681]
- COCSUDRAFT_39467: hypothetical protein [K05681]
- COCSUDRAFT_45983: hypothetical protein [K05681]
- COCSUDRAFT_60997: hypothetical protein [K05681]
- COCSUDRAFT_66913: hypothetical protein [K05681]
- COCSUDRAFT_43769: putative folylpolyglutamate synthetase [K01930; EC 6.3.2.17]
- COCSUDRAFT_59654: SHMT-domain-containing protein [K00600; EC 2.1.2.1]
- COCSUDRAFT_65461: serine hydroxymethyltransferase 2 [K00600; EC 2.1.2.1]
- COCSUDRAFT_19802: P-loop containing nucleoside triphosphate hydrolase protein [K05673]
- COCSUDRAFT_38052: homocysteine S-methyltransferase AtHMT-1 [K00547; EC 2.1.1.10]
